# Propanoate metabolism - Sphaerospermopsis kisseleviana
KEGG pathway skv00640
Organism: Sphaerospermopsis kisseleviana (Prokaryotes > Bacteria > Cyanobacteriota > Sphaerospermopsis)
Projected from a reference pathway through KEGG orthologs, so not all of it need apply to this organism.
Only part of this genome's gene assignments is listed here.
Class: Metabolism > Carbohydrate metabolism

## Reactions
  Oxaloacetate + Propanoyl-CoA <=> 2-Methylcitrate. 2-Methylcitrate + CoA <=> Propanoyl-CoA + Oxaloacetate + H2O (R00931, EC 2.3.3.5). Catalysed by 2-methylcitrate synthase: NIES73_33880.
  (Z)-But-2-ene-1,2,3-tricarboxylate <=> (2S,3R)-3-Hydroxybutane-1,2,3-tricarboxylate. (2S,3R)-3-Hydroxybutane-1,2,3-tricarboxylate <=> (Z)-But-2-ene-1,2,3-tricarboxylate + H2O (R04425, EC 4.2.1.99). Catalysed by aconitate hydratase 2 / 2-methylisocitrate dehydratase: NIES73_39460.
  Propanoyl-CoA <=> Propionyladenylate. Propionyladenylate + CoA <=> AMP + Propanoyl-CoA (R00926, EC 6.2.1.1). Catalysed by acetyl-CoA synthetase: NIES73_05000.
  Propionyladenylate <=> Propanoate. ATP + Propanoate <=> Diphosphate + Propionyladenylate (R01354, EC 6.2.1.1). Catalysed by acetyl-CoA synthetase: NIES73_05000.
  Enzyme N6-(dihydrolipoyl)lysine => Enzyme N6-(lipoyl)lysine. Enzyme N6-(dihydrolipoyl)lysine + NAD+ <=> Enzyme N6-(lipoyl)lysine + NADH + H+ (R07618, EC 1.8.1.4). Catalysed by dihydrolipoyl dehydrogenase: NIES73_09830.
  Propanoate <=> Propanoyl phosphate. ATP + Propanoate <=> ADP + Propanoyl phosphate (R01353, EC 2.7.2.1). Catalysed by acetate kinase: NIES73_03850.
  Acetyl-CoA => Malonyl-CoA. ATP + Acetyl-CoA + HCO3- <=> ADP + Orthophosphate + Malonyl-CoA (R00742, EC 6.4.1.2). Catalysed by acetyl-CoA carboxylase, biotin carboxylase subunit: accC (NIES73_20440); acetyl-CoA carboxylase carboxyl transferase subunit alpha: NIES73_14750; acetyl-CoA carboxylase carboxyl transferase subunit beta: NIES73_21040.
  Succinate <=> Succinyl-CoA. ATP + Succinate + CoA <=> ADP + Orthophosphate + Succinyl-CoA (R00405, EC 6.2.1.5). Catalysed by succinyl-CoA synthetase alpha subunit: NIES73_16890; succinyl-CoA synthetase beta subunit: NIES73_16880.
